Pathway: N-Glycan biosynthesis - Phodopus roborovskii (desert hamster)
KEGG pathway prob00510
Organism: Phodopus roborovskii (desert hamster) (Eukaryotes > Animals > Mammals > Rodents)
Genes are placed on KEGG's reference pathway by orthology. The organism may not use every step.
Class: Metabolism > Glycan biosynthesis and metabolism

N-glycans or asparagine-linked glycans are major constituents of glycoproteins in eukaryotes. N-glycans are covalently attached to asparagine with the consensus sequence of Asn-X-Ser/Thr by an N-glycosidic bond, GlcNAc b1- Asn. Biosynthesis of N-glycans begins on the cytoplasmic face of the ER membrane with the transferase reaction of UDP-GlcNAc and the lipid-like precursor P-Dol (dolichol phosphate) to generate GlcNAc a1- PP-Dol. After sequential addition of monosaccharides by ALG glycosyltransferases, the N-glycan precursor is attached by the OST (oligosaccharyltransferase) complex to the polypeptide chain that is being synthesized and translocated through the ER membrane. The protein-bound N-glycan precursor is subsequently trimmed, extended, and modified in the ER and Golgi by a complex series of reactions catalyzed by membrane-bound glycosidases and glycosyltransferases. N-glycans thus synthesized are classified into three types: high-mannose type, complex type, and hybrid type. Defects in N-glycan biosynthesis lead to a variety of human diseases known as congenital disorders of glycosylation.

N-glycan precursor biosynthesis (module M00055, complete in this genome)
(1) Dolichyl phosphate => N-Acetyl-D-glucosaminyldiphosphodolichol. UDP-N-acetyl-alpha-D-glucosamine + Dolichyl phosphate <=> UMP + N-Acetyl-D-glucosaminyldiphosphodolichol (R05969, EC 2.7.8.15). Catalysed by UDP-N-acetylglucosamine--dolichyl-phosphate N-acetylglucosaminephosphotransferase: Dpagt1 (127231599).
(2) N-Acetyl-D-glucosaminyldiphosphodolichol => N,N'-Chitobiosyldiphosphodolichol. UDP-N-acetyl-D-glucosamine + N-Acetyl-D-glucosaminyldiphosphodolichol <=> UDP + N,N'-Chitobiosyldiphosphodolichol (R05970, EC 2.4.1.141). Catalysed by beta-1,4-N-acetylglucosaminyltransferase: Alg13 (127217995); beta-1,4-N-acetylglucosaminyltransferase: Alg14 (127223084).
(3) N,N'-Chitobiosyldiphosphodolichol => (GlcNAc)2 (Man)1 (PP-Dol)1. GDP-D-mannose + N,N'-Chitobiosyldiphosphodolichol <=> GDP + G00003 (R05972, EC 2.4.1.142). Catalysed by beta-1,4-mannosyltransferase: Alg1 (127219642).
(4) (GlcNAc)2 (Man)1 (PP-Dol)1 => (GlcNAc)2 (Man)2 (PP-Dol)1. GDP-D-mannose + G00003 <=> GDP + G00004 (R05973, EC 2.4.1.132). Catalysed by alpha-1,3/alpha-1,6-mannosyltransferase: Alg2 (127224671).
(5) (GlcNAc)2 (Man)2 (PP-Dol)1 => (GlcNAc)2 (Man)3 (PP-Dol)1. GDP-D-mannose + G00004 <=> GDP + G00005 (R06238, EC 2.4.1.257). Catalysed by alpha-1,3/alpha-1,6-mannosyltransferase: Alg2.
(6) (GlcNAc)2 (Man)3 (PP-Dol)1 => (GlcNAc)2 (Man)4 (PP-Dol)1. G00005 + GDP-D-mannose <=> G10526 + GDP (R06127, EC 2.4.1.131). Catalysed by alpha-1,2-mannosyltransferase: Alg11 (127220318).
(7) (GlcNAc)2 (Man)4 (PP-Dol)1 => (GlcNAc)2 (Man)5 (PP-Dol)1. G10526 + GDP-D-mannose <=> G00006 + GDP (R06128, EC 2.4.1.131). Catalysed by alpha-1,2-mannosyltransferase: Alg11.
(8) (GlcNAc)2 (Man)5 (PP-Dol)1 => (GlcNAc)2 (Man)6 (PP-Dol)1. Dolichyl phosphate D-mannose + G00006 <=> Dolichyl phosphate + G10595 (R06258, EC 2.4.1.258). Catalysed by alpha-1,3-mannosyltransferase: Alg3 (127226971).
(9) (GlcNAc)2 (Man)6 (PP-Dol)1 => (GlcNAc)2 (Man)7 (PP-Dol)1. Dolichyl phosphate D-mannose + G10595 <=> Dolichyl phosphate + G10596 (R06259, EC 2.4.1.259). Catalysed by alpha-1,2-mannosyltransferase: Alg9 (127231724).
(10) (GlcNAc)2 (Man)7 (PP-Dol)1 => (GlcNAc)2 (Man)8 (PP-Dol)1. Dolichyl phosphate D-mannose + G10596 <=> Dolichyl phosphate + G10597 (R06260, EC 2.4.1.260). Catalysed by alpha-1,6-mannosyltransferase: Alg12 (127225929).
(11) (GlcNAc)2 (Man)8 (PP-Dol)1 => (GlcNAc)2 (Man)9 (PP-Dol)1. Dolichyl phosphate D-mannose + G10597 <=> Dolichyl phosphate + G00007 (R06261, EC 2.4.1.261). Catalysed by alpha-1,2-mannosyltransferase: Alg9.
(12) From the substrate of step 1: Dolichyl phosphate => Dolichyl beta-D-glucosyl phosphate. UDP-glucose + Dolichyl phosphate <=> UDP + Dolichyl beta-D-glucosyl phosphate (R01005, EC 2.4.1.117). Catalysed by dolichyl-phosphate beta-glucosyltransferase: Alg5 (127216332).
(13) Dolichyl beta-D-glucosyl phosphate + (GlcNAc)2 (Man)9 (PP-Dol)1 => (Glc)1 (GlcNAc)2 (Man)9 (PP-Dol)1. Dolichyl D-glucosyl phosphate + G00007 <=> Dolichyl phosphate + G10598 (R06262, EC 2.4.1.267). Catalysed by alpha-1,3-glucosyltransferase: Alg6 (127224971).
(14) (Glc)1 (GlcNAc)2 (Man)9 (PP-Dol)1 => (Glc)2 (GlcNAc)2 (Man)9 (PP-Dol)1. Dolichyl D-glucosyl phosphate + G10598 <=> Dolichyl phosphate + G10599 (R06263, EC 2.4.1.265). Catalysed by alpha-1,3-glucosyltransferase: Alg8 (127227924).
(15) (Glc)2 (GlcNAc)2 (Man)9 (PP-Dol)1 => (Glc)3 (GlcNAc)2 (Man)9 (PP-Dol)1. Dolichyl D-glucosyl phosphate + G10599 <=> Dolichyl phosphate + G00008 (R06264, EC 2.4.1.256). Catalysed by alpha-1,2-glucosyltransferase: Alg10 (127225970).

N-glycan biosynthesis, complex type (module M00075, complete in this genome)
(1) (GlcNAc)3 (Man)5 (Asn)1 => (GlcNAc)3 (Man)3 (Asn)1. G00013 + 2 H2O <=> G00014 + 2 alpha-D-Mannose (R05984, EC 3.2.1.114). Catalysed by alpha-mannosidase II: Man2a1 (127226754), Man2a2 (127238075).
(2) (GlcNAc)3 (Man)3 (Asn)1 => (GlcNAc)4 (Man)3 (Asn)1. UDP-N-acetyl-D-glucosamine + G00014 <=> UDP + G00015 (R05985, EC 2.4.1.143). Catalysed by alpha-1,6-mannosyl-glycoprotein beta-1,2-N-acetylglucosaminyltransferase: Mgat2 (127230637).
(3) (GlcNAc)4 (Man)3 (Asn)1 => (GlcNAc)5 (Man)3 (Asn)1. UDP-N-acetyl-D-glucosamine + G00015 <=> UDP + G00019 (R05986, EC 2.4.1.144). Catalysed by beta-1,4-mannosyl-glycoprotein beta-1,4-N-acetylglucosaminyltransferase: Mgat3 (127225810).
(4) From the product of step 2: (GlcNAc)4 (Man)3 (Asn)1 => (GlcNAc)5 (Man)3 (Asn)1. UDP-N-acetyl-D-glucosamine + G00015 <=> UDP + G00020 (R05987, EC 2.4.1.145). Catalysed by alpha-1,3-mannosylglycoprotein beta-1,4-N-acetylglucosaminyltransferase A/B: Mgat4b (127219336), Mgat4d (127229862), Mgat4a (127236757).
(5) (GlcNAc)5 (Man)3 (Asn)1 => (GlcNAc)6 (Man)3 (Asn)1. UDP-N-acetyl-D-glucosamine + G00020 <=> UDP + G00021 (R05991, EC 2.4.1.155). Catalysed by alpha-1,3(6)-mannosylglycoprotein beta-1,6-N-acetyl-glucosaminyltransferase: Mgat5 (127236329); mannosyl alpha-1,6-glycoprotein beta-1,6-N-acetyl-glucosaminyltransferase, isozyme B: Mgat5b (127219627).
(6) (GlcNAc)6 (Man)3 (Asn)1 => (GlcNAc)7 (Man)3 (Asn)1. UDP-N-acetyl-D-glucosamine + G00021 <=> UDP + G00022 (R05992, EC 2.4.1.201). Catalysed by alpha-1,3-mannosylglycoprotein beta-1,4-N-acetylglucosaminyltransferase C: Mgat4c (127237987).
(7) From the product of step 2: (GlcNAc)4 (Man)3 (Asn)1 => Core fucose. GDP-L-fucose + G00015 <=> GDP + Core fucose (R05988, EC 2.4.1.68). Catalysed by glycoprotein 6-alpha-L-fucosyltransferase: Fut8 (127230722).
(8) Core fucose => (Gal)2 (GlcNAc)4 (LFuc)1 (Man)3 (Asn)1. 2 UDP-D-galactose + Core fucose <=> 2 UDP + G00017 (R05989, EC 2.4.1.38). Catalysed by beta-1,4-galactosyltransferase 1: B4galt1 (127224511); beta-1,4-galactosyltransferase 2: B4galt2 (127225239); beta-1,4-galactosyltransferase 3: B4galt3 (127223572).
(9) (Gal)2 (GlcNAc)4 (LFuc)1 (Man)3 (Asn)1 => DS 3. 2 CMP-N-acetylneuraminate + G00017 <=> 2 CMP + DS 3 (R05990, EC 2.4.3.1). Catalysed by beta-galactoside alpha-2,6-sialyltransferase (sialyltransferase 1): St6gal1 (127227008).

N-glycan precursor trimming (module M00073, complete in this genome)
(1) (Glc)3 (GlcNAc)2 (Man)9 (Asn)1 => (Glc)2 (GlcNAc)2 (Man)9 (Asn)1. H2O + G00009 <=> beta-D-Glucose + G00171 (R05979, EC 3.2.1.106). Catalysed by mannosyl-oligosaccharide glucosidase: Mogs (127235616).
(2) (Glc)2 (GlcNAc)2 (Man)9 (Asn)1 => (Glc)1 (GlcNAc)2 (Man)9 (Asn)1. H2O + G00171 <=> D-Glucose + G00010 (R05980, EC 3.2.1.207). Catalysed by mannosyl-oligosaccharide alpha-1,3-glucosidase: Ganab (127228822).
(3) (Glc)1 (GlcNAc)2 (Man)9 (Asn)1 => (GlcNAc)2 (Man)9 (Asn)1. H2O + G00010 <=> D-Glucose + G00011 (R05981, EC 3.2.1.207). Catalysed by mannosyl-oligosaccharide alpha-1,3-glucosidase: Ganab.
(4) (GlcNAc)2 (Man)9 (Asn)1 => (GlcNAc)2 (Man)8 (Asn)1. H2O + G00011 <=> D-Mannose + G10694 (R06722, EC 3.2.1.209). Catalysed by endoplasmic reticulum Man9GlcNAc2 1,2-alpha-mannosidase: Man1b1 (127222589).
(5) (GlcNAc)2 (Man)8 (Asn)1 => (GlcNAc)2 (Man)5 (Asn)1. G10694 + 3 H2O <=> G00012 + 3 D-Mannose (R12479, EC 3.2.1.113). Catalysed by mannosyl-oligosaccharide alpha-1,2-mannosidase: Man1c1 (127213395), Man1a1 (127215118), Man1a2 (127232879).

Further reactions
* (Glc)3 (GlcNAc)2 (Man)9 (PP-Dol)1 + Protein asparagine => Dolichyl diphosphate + (Glc)3 (GlcNAc)2 (Man)9 (Asn)1. Protein asparagine + G00008 <=> Dolichyl diphosphate + G00009 (R05976, EC 2.4.99.18). Catalysed by dolichyl-diphosphooligosaccharide---protein glycosyltransferase: Stt3a (127231513), Stt3b (127234937); dolichyl-diphosphooligosaccharide---protein glycosyltransferase subunit 1 (ribophorin I): Rpn1 (127235983); dolichyl-diphosphooligosaccharide---protein glycosyltransferase subunit 2 (ribophorin II): Rpn2 (127224635); dolichyl-diphosphooligosaccharide---protein glycosyltransferase subunit DAD1/OST2: Dad1 (127230427); dolichyl-diphosphooligosaccharide---protein glycosyltransferase subunit DDOST/WBP1: Ddost (127213307); dolichyl-diphosphooligosaccharide---protein glycosyltransferase subunit MAGT1/TUSC3: Magt1 (127217679), Tusc3 (127220439); oligosaccharyltransferase complex subunit OSTC: Ostc (127223030); transmembrane protein 258: Tmem258 (127228843); dolichyl-diphosphooligosaccharide--protein glycosyltransferase subunit KCP2: Krtcap2 (127233065).
* Dolichol => Dolichyl phosphate. CTP + Dolichol <=> CDP + Dolichyl phosphate (R01018, EC 2.7.1.108). Catalysed by dolichol kinase: Dolk (127222717).
* GDP-mannose + Dolichyl phosphate => Dolichyl phosphate D-mannose. GDP-mannose + Dolichyl phosphate <=> GDP + Dolichyl phosphate D-mannose (R01009, EC 2.4.1.83). Catalysed by dolichol-phosphate mannosyltransferase: Dpm1 (127223256); dolichol phosphate-mannose biosynthesis regulatory protein: Dpm2 (127222772); dolichol-phosphate mannosyltransferase subunit 3: Dpm3 (127232635).
* (GlcNAc)2 (Man)5 (Asn)1 => (GlcNAc)3 (Man)5 (Asn)1. UDP-N-acetyl-D-glucosamine + G00012 <=> UDP + G00013 (R05983, EC 2.4.1.101). Catalysed by alpha-1,3-mannosyl-glycoprotein beta-1,2-N-acetylglucosaminyltransferase: Mgat1 (127219372).
* Dolichyl diphosphate => Dolichyl phosphate. Dolichyl diphosphate + H2O <=> Dolichyl phosphate + Orthophosphate (R01004, EC 3.6.1.43). Catalysed by dolichyldiphosphatase: Dolpp1 (127222725).
* Polyprenol => Dolichol. Dolichol + NADP+ <=> Polyprenol + NADPH + H+ (R12299, EC 1.3.1.94). Catalysed by 3-oxo-5-alpha-steroid 4-dehydrogenase 3 / polyprenol reductase: Srd5a3 (127232255).
* Polyprenol => ditrans,polycis-Polyprenal. Polyprenol + NAD+ <=> ditrans,polycis-Polyprenal + NADH + H+ (R13402, EC 1.1.1.441). Catalysed by polyprenol dehydrogenase [NAD(P)H]: 127214527, 127236272.
* ditrans,polycis-Polyprenal => Dolichal. Dolichal + NADP+ <=> ditrans,polycis-Polyprenal + NADPH + H+ (R13444, EC 1.3.1.94). Catalysed by 3-oxo-5-alpha-steroid 4-dehydrogenase 3 / polyprenol reductase: Srd5a3.
* Dolichal => Dolichol. Dolichol + NADP+ <=> Dolichal + NADPH + H+ (R13403, EC 1.1.1.441). Catalysed by polyprenol dehydrogenase [NAD(P)H]: 127214527, 127236272.

Interactions and regulation (reference wiring, genes placed by orthology)
* Man1b1 is linked to Man1c1/Man1a1/Man1a2 (relation type not given).
* Man1c1/Man1a1/Man1a2 is linked to Mgat1 (relation type not given).

Other genes on the map
* St6gal2 (127236538): beta-galactoside alpha-2,6-sialyltransferase 2 [K00779; EC 2.4.3.1]

Modules complete in this genome
* N-glycan precursor biosynthesis (M00055)
* N-glycosylation by oligosaccharyltransferase (M00072)
* N-glycan precursor trimming (M00073)
* N-glycan biosynthesis, complex type (M00075)
